# DNA damage response > nonhomologous end-joining (NHEJ) repair > DNA ligase (LIG6)

Organism: Oryza brachyantha
Source: MapMan bin assignment (PLAZA 5.0)

Genes assigned to this bin (1):
- LOC102700016 (DNA ligase 6)

Identifier: 14.4.5
Parent bin: DNA damage response > nonhomologous end-joining (NHEJ) repair
